Tartrate degradation in Fulvimarina manganoxydans

Class: Carbohydrate acid metabolism. Proteins placed by automatic annotation (unreviewed entries).

Sub-pathway: 2-hydroxy-3-oxosuccinate from L-tartrate
Step 1 of 1: tartrate decarboxylase (EC 4.1.1.73); tartrate dehydrogenase (EC 1.1.1.93); D-malate dehydrogenase (decarboxylating) (EC 1.1.1.83). Genes: SAMN06297251_12383 (A0A1W2ECB5)
  (2R,3R)-tartrate + H(+) = (R)-glycerate + CO2 [RHEA:13317]
  tartrate + NAD(+) = 2-hydroxy-3-oxosuccinate + NADH + H(+) [RHEA:18853]
  (R)-malate + NAD(+) = pyruvate + CO2 + NADH [RHEA:18365]
  (2R,3S)-tartrate + NAD(+) = 2-hydroxy-3-oxosuccinate + NADH + H(+) [RHEA:16457]
  (2R,3R)-tartrate + NAD(+) = 2-hydroxy-3-oxosuccinate + NADH + H(+) [RHEA:15209]
Step 1 of 1: tartrate dehydrogenase (EC 1.1.1.93); tartrate decarboxylase (EC 4.1.1.73); D-malate dehydrogenase (decarboxylating) (EC 1.1.1.83). Genes: SAMN06297251_11834 (A0A1W2DV44)
  (2R,3S)-tartrate + NAD(+) = 2-hydroxy-3-oxosuccinate + NADH + H(+) [RHEA:16457]
  tartrate + NAD(+) = 2-hydroxy-3-oxosuccinate + NADH + H(+) [RHEA:18853]
  (2R,3R)-tartrate + NAD(+) = 2-hydroxy-3-oxosuccinate + NADH + H(+) [RHEA:15209]
  (2R,3R)-tartrate + H(+) = (R)-glycerate + CO2 [RHEA:13317]
  (R)-malate + NAD(+) = pyruvate + CO2 + NADH [RHEA:18365]
